L-phenylalanine degradation in Actinomadura montaniterrae

Class: Amino-acid degradation. Proteins placed by automatic annotation (unreviewed entries).

Other members. Genes: fahA (F9B16_06585, A0A6L3VZ52), fahA (F9B16_14150, A0A6L3W0E2)
